Organism: Candidatus Velamenicoccus archaeovorus. Proteins placed by automatic annotation (unreviewed entries).

Member: trehalose-phosphatase (EC 3.1.3.12). Genes: BU251_03540 (A0A410P421)
  alpha,alpha-trehalose 6-phosphate + H2O = alpha,alpha-trehalose + phosphate [RHEA:23420]

Pathway: trehalose biosynthesis (glycan biosynthesis) in Candidatus Velamenicoccus archaeovorus.
